Clusters of the STRING functional association network
Organism: Capsella rubella

Mostly uncharacterized, incl. Domain of unknown function DUF641, plant, and Protein of unknown function DUF789: R0EXW8_9BRAS, R0F228_9BRAS, R0F527_9BRAS, R0F5W3_9BRAS, R0FFQ0_9BRAS, R0FHF7_9BRAS, R0FI14_9BRAS, R0FL24_9BRAS, R0FND7_9BRAS, R0FP31_9BRAS, R0FTE7_9BRAS, R0G4I5_9BRAS, R0G8C3_9BRAS, R0GAL7_9BRAS, R0GCL7_9BRAS, R0GEC7_9BRAS, R0GG62_9BRAS, R0GIT9_9BRAS, R0GMJ5_9BRAS, R0GPL1_9BRAS, R0GQA0_9BRAS, R0GQD9_9BRAS, R0GQJ5_9BRAS, R0GSA2_9BRAS, R0GT86_9BRAS, R0GU60_9BRAS, R0GWX0_9BRAS, R0GX65_9BRAS, R0H234_9BRAS, R0H793_9BRAS, R0HBU4_9BRAS, R0HDI3_9BRAS, R0HEE9_9BRAS, R0HFZ2_9BRAS, R0HH62_9BRAS, R0HJV9_9BRAS, R0HM89_9BRAS, R0HNS7_9BRAS, R0HRP9_9BRAS, R0HT27_9BRAS, R0HTQ6_9BRAS, R0HTY5_9BRAS, R0HX07_9BRAS, R0HXF8_9BRAS, R0HXW6_9BRAS, R0HYB4_9BRAS, R0I0K4_9BRAS, R0I4Z4_9BRAS, R0I7U1_9BRAS, R0IBG5_9BRAS, R0ICZ0_9BRAS, R0IGS3_9BRAS, R0IIH1_9BRAS, R0IIK8_9BRAS, R0ILN3_9BRAS
Mostly uncharacterized, incl. Domain of unknown function DUF641, plant, and Protein of unknown function DUF789: R0EXW8_9BRAS, R0F228_9BRAS, R0F527_9BRAS, R0F5W3_9BRAS, R0FHF7_9BRAS, R0FI14_9BRAS, R0FL24_9BRAS, R0FND7_9BRAS, R0FP31_9BRAS, R0FTE7_9BRAS, R0G4I5_9BRAS, R0G8C3_9BRAS, R0GAL7_9BRAS, R0GCL7_9BRAS, R0GG62_9BRAS, R0GIT9_9BRAS, R0GMJ5_9BRAS, R0GPL1_9BRAS, R0GQD9_9BRAS, R0GQJ5_9BRAS, R0GSA2_9BRAS, R0GT86_9BRAS, R0GU60_9BRAS, R0GWX0_9BRAS, R0GX65_9BRAS, R0H234_9BRAS, R0HBU4_9BRAS, R0HDI3_9BRAS, R0HFZ2_9BRAS, R0HH62_9BRAS, R0HJV9_9BRAS, R0HM89_9BRAS, R0HNS7_9BRAS, R0HRP9_9BRAS, R0HT27_9BRAS, R0HTQ6_9BRAS, R0HTY5_9BRAS, R0HX07_9BRAS, R0HXF8_9BRAS, R0HXW6_9BRAS, R0HYB4_9BRAS, R0I4Z4_9BRAS, R0I7U1_9BRAS, R0IBG5_9BRAS, R0ICZ0_9BRAS, R0IGS3_9BRAS, R0IIH1_9BRAS, R0IIK8_9BRAS, R0ILN3_9BRAS
Mostly uncharacterized, incl. Protein of unknown function DUF789, and Zinc finger protein CONSTANS-like: R0F228_9BRAS, R0F527_9BRAS, R0F5W3_9BRAS, R0FHF7_9BRAS, R0FI14_9BRAS, R0FL24_9BRAS, R0FND7_9BRAS, R0FP31_9BRAS, R0FTE7_9BRAS, R0G4I5_9BRAS, R0GAL7_9BRAS, R0GG62_9BRAS, R0GIT9_9BRAS, R0GMJ5_9BRAS, R0GPL1_9BRAS, R0GQD9_9BRAS, R0GQJ5_9BRAS, R0GSA2_9BRAS, R0GT86_9BRAS, R0GU60_9BRAS, R0GWX0_9BRAS, R0GX65_9BRAS, R0H234_9BRAS, R0HBU4_9BRAS, R0HDI3_9BRAS, R0HFZ2_9BRAS, R0HH62_9BRAS, R0HJV9_9BRAS, R0HM89_9BRAS, R0HNS7_9BRAS, R0HRP9_9BRAS, R0HT27_9BRAS, R0HTQ6_9BRAS, R0HTY5_9BRAS, R0HX07_9BRAS, R0HXF8_9BRAS, R0HXW6_9BRAS, R0I4Z4_9BRAS, R0I7U1_9BRAS, R0IGS3_9BRAS, R0IIH1_9BRAS, R0IIK8_9BRAS, R0ILN3_9BRAS
Mostly uncharacterized, incl. Zinc finger protein CONSTANS-like, and Regulation of cytokinin-activated signaling pathway: R0F228_9BRAS, R0F5W3_9BRAS, R0GAL7_9BRAS, R0GG62_9BRAS, R0GMJ5_9BRAS, R0GPL1_9BRAS, R0GQD9_9BRAS, R0GQJ5_9BRAS, R0GSA2_9BRAS, R0GU60_9BRAS, R0HFZ2_9BRAS, R0HH62_9BRAS, R0HJV9_9BRAS, R0HNS7_9BRAS, R0HRP9_9BRAS, R0HTQ6_9BRAS, R0HTY5_9BRAS, R0HX07_9BRAS, R0HXW6_9BRAS, R0I4Z4_9BRAS, R0I7U1_9BRAS, R0IGS3_9BRAS, R0ILN3_9BRAS
Pectinesterase: R0EZU2_9BRAS, R0FKS8_9BRAS, R0H3B8_9BRAS, R0HST4_9BRAS, R0HTB8_9BRAS, R0HU94_9BRAS, R0HXU9_9BRAS, R0I609_9BRAS, R0I6R3_9BRAS, R0I820_9BRAS, R0IBV1_9BRAS, R0IC38_9BRAS
Mixed, incl. Zinc finger protein CONSTANS-like, and Regulation of cytokinin-activated signaling pathway: R0F228_9BRAS, R0F5W3_9BRAS, R0GAL7_9BRAS, R0GG62_9BRAS, R0GMJ5_9BRAS, R0GPL1_9BRAS, R0GQD9_9BRAS, R0GU60_9BRAS, R0HH62_9BRAS, R0HJV9_9BRAS, R0HNS7_9BRAS, R0HRP9_9BRAS, R0HTQ6_9BRAS, R0HTY5_9BRAS, R0HX07_9BRAS, R0I7U1_9BRAS, R0IGS3_9BRAS, R0ILN3_9BRAS
Mostly uncharacterized, incl. Response to immobilization stress, and Protein of unknown function DUF842, eukaryotic: R0F228_9BRAS, R0F5W3_9BRAS, R0GAL7_9BRAS, R0GG62_9BRAS, R0GMJ5_9BRAS, R0GQD9_9BRAS, R0GU60_9BRAS, R0HJV9_9BRAS, R0HRP9_9BRAS, R0HTQ6_9BRAS, R0HX07_9BRAS, R0I7U1_9BRAS, R0IGS3_9BRAS
Mixed, incl. Protein of unknown function DUF842, eukaryotic, and UBA-like domain: R0GG62_9BRAS, R0GMJ5_9BRAS, R0HRP9_9BRAS, R0HTQ6_9BRAS, R0IGS3_9BRAS
Mixed, incl. Protein JASON, and Protein BREVIS RADIX-like: R0F228_9BRAS, R0F5W3_9BRAS, R0GQD9_9BRAS, R0HJV9_9BRAS, R0HX07_9BRAS, R0I7U1_9BRAS
Aspartyl esterase activity: R0EZU2_9BRAS, R0HTB8_9BRAS, R0HU94_9BRAS, R0HXU9_9BRAS, R0I820_9BRAS, R0IC38_9BRAS
Mixed, incl. Protein of unknown function DUF789, and AT4G37440-like: R0F527_9BRAS, R0FI14_9BRAS, R0FL24_9BRAS, R0FND7_9BRAS, R0FP31_9BRAS, R0FTE7_9BRAS, R0G4I5_9BRAS, R0GIT9_9BRAS, R0GT86_9BRAS, R0GWX0_9BRAS, R0GX65_9BRAS, R0H234_9BRAS, R0HBU4_9BRAS, R0HM89_9BRAS, R0HT27_9BRAS, R0HXF8_9BRAS, R0IIH1_9BRAS
Mixed, incl. Protein of unknown function DUF789, and AT4G37440-like: R0F527_9BRAS, R0FL24_9BRAS, R0FP31_9BRAS, R0FTE7_9BRAS, R0G4I5_9BRAS, R0GIT9_9BRAS, R0GT86_9BRAS, R0GWX0_9BRAS, R0GX65_9BRAS, R0H234_9BRAS, R0HT27_9BRAS, R0IIH1_9BRAS
Mixed, incl. AT4G37440-like, and Protein of unknown function (DUF1645): R0FTE7_9BRAS, R0GIT9_9BRAS, R0GX65_9BRAS, R0HT27_9BRAS, R0IIH1_9BRAS
Mixed, incl. PHD - plant homeodomain finger protein, and Protein of unknown function DUF789: R0FL24_9BRAS, R0FP31_9BRAS, R0GT86_9BRAS, R0GWX0_9BRAS, R0H234_9BRAS
Domain of unknown function DUF641, plant, and Alba: R0EXW8_9BRAS, R0GCL7_9BRAS, R0HYB4_9BRAS, R0IBG5_9BRAS, R0ICZ0_9BRAS
Mixed, incl. Target of Myb protein 1, and RNA exonuclease 1-like, exonuclease domain: R0FFQ0_9BRAS, R0GEC7_9BRAS, R0H793_9BRAS, R0HEE9_9BRAS, R0I0K4_9BRAS
Mixed, incl. Glycosyltransferase 2-like, and Ion gated channel activity: R0EY36_9BRAS, R0FVQ7_9BRAS, R0GXL9_9BRAS, R0GYC6_9BRAS, R0H1T5_9BRAS, R0H8H3_9BRAS, R0HEB7_9BRAS, R0HMC8_9BRAS, R0I0Y1_9BRAS, R0I696_9BRAS, R0IIJ8_9BRAS
Glycosyltransferase 2-like, and Ion gated channel activity: R0EY36_9BRAS, R0FVQ7_9BRAS, R0GYC6_9BRAS, R0H1T5_9BRAS, R0HMC8_9BRAS, R0I696_9BRAS
Mixed, incl. Cinnamic acid metabolic process, and Uncharacterized protein At4g22758-like: R0GXL9_9BRAS, R0H8H3_9BRAS, R0HEB7_9BRAS, R0I0Y1_9BRAS, R0IIJ8_9BRAS
Mixed, incl. Reticulon, and RHD3/Sey1: 6J23.12, R0F2M7_9BRAS, R0F8A8_9BRAS, R0G4X5_9BRAS, R0G7P5_9BRAS, R0G8J4_9BRAS, R0GA49_9BRAS, R0GIJ3_9BRAS, R0GY73_9BRAS, R0HFX3_9BRAS, R0HHK6_9BRAS, R0HKT2_9BRAS, R0HLB9_9BRAS, R0HMH6_9BRAS, R0HPQ4_9BRAS, R0HT32_9BRAS, R0HTU2_9BRAS, R0HUH8_9BRAS, R0HWW2_9BRAS, R0I0E8_9BRAS, R0I6U6_9BRAS, R0I9J6_9BRAS, R0IEJ7_9BRAS, R0IPJ4_9BRAS
Reticulon, and Late embryogenesis abundant protein Lea14-like: 6J23.12, R0F2M7_9BRAS, R0F8A8_9BRAS, R0G4X5_9BRAS, R0G7P5_9BRAS, R0GA49_9BRAS, R0GIJ3_9BRAS, R0HFX3_9BRAS, R0HKT2_9BRAS, R0HLB9_9BRAS, R0HMH6_9BRAS, R0HT32_9BRAS, R0HTU2_9BRAS, R0HUH8_9BRAS, R0HWW2_9BRAS, R0I0E8_9BRAS, R0I6U6_9BRAS, R0I9J6_9BRAS
Mixed, incl. Reticulon, and Amino acid import: R0F2M7_9BRAS, R0F8A8_9BRAS, R0GA49_9BRAS, R0HFX3_9BRAS, R0HKT2_9BRAS, R0HLB9_9BRAS, R0HT32_9BRAS, R0HUH8_9BRAS, R0I6U6_9BRAS, R0I9J6_9BRAS
Mixed, incl. Reticulon-like protein B17/18/21, and HIT zinc finger: R0F2M7_9BRAS, R0GA49_9BRAS, R0HFX3_9BRAS, R0HLB9_9BRAS, R0HUH8_9BRAS
Mixed, incl. Amino acid import, and BAG family molecular chaperone regulator 5/6/7/8: R0F8A8_9BRAS, R0HKT2_9BRAS, R0HT32_9BRAS, R0I6U6_9BRAS, R0I9J6_9BRAS
Reticulon-like protein B17/18/21, and Reticulon: R0G4X5_9BRAS, R0G7P5_9BRAS, R0GIJ3_9BRAS, R0HMH6_9BRAS, R0HWW2_9BRAS, R0I0E8_9BRAS
Mostly uncharacterized, incl. Negative regulation of ubiquitin protein ligase activity, and Nucleotide-sugar transporter: R0EYI9_9BRAS, R0EZQ4_9BRAS, R0F3M1_9BRAS, R0F684_9BRAS, R0F7I2_9BRAS, R0FE00_9BRAS, R0GLB7_9BRAS, R0GR65_9BRAS, R0GSE1_9BRAS, R0GY25_9BRAS, R0H081_9BRAS, R0H289_9BRAS, R0HYF7_9BRAS, R0HZ99_9BRAS, R0I0D0_9BRAS, R0IMU3_9BRAS, R0IMV2_9BRAS, R0IS28_9BRAS
Mixed, incl. 2-5 RNA ligase superfamily, and Endoplasmic reticulum vesicle transporter: R0EYI9_9BRAS, R0F7I2_9BRAS, R0FE00_9BRAS, R0GR65_9BRAS, R0GSE1_9BRAS, R0GY25_9BRAS, R0H081_9BRAS, R0HZ99_9BRAS, R0IMV2_9BRAS, R0IS28_9BRAS
Mixed, incl. 2-5 RNA ligase superfamily, and Zein-binding: R0F7I2_9BRAS, R0FE00_9BRAS, R0GY25_9BRAS, R0H081_9BRAS, R0IS28_9BRAS
Mixed, incl. Negative regulation of ubiquitin protein ligase activity, and Zinc-ribbon: R0EZQ4_9BRAS, R0F3M1_9BRAS, R0HYF7_9BRAS, R0I0D0_9BRAS, R0IMU3_9BRAS
Mostly uncharacterized, incl. Pathogenesis-related protein Bet v I family, and Protein LITTLE ZIPPER: Cr_7550, R0EYN3_9BRAS, R0EZW5_9BRAS, R0FA24_9BRAS, R0FBP6_9BRAS, R0FJ83_9BRAS, R0FZF2_9BRAS, R0G0L5_9BRAS, R0G2D0_9BRAS, R0G7Y6_9BRAS, R0GCR1_9BRAS, R0GDU0_9BRAS, R0GFN0_9BRAS, R0GFP0_9BRAS, R0GKQ6_9BRAS, R0GLH4_9BRAS, R0GMX0_9BRAS, R0GNZ2_9BRAS, R0GQS6_9BRAS, R0GRI2_9BRAS, R0GRK1_9BRAS, R0GRZ8_9BRAS, R0GVM3_9BRAS, R0GYX7_9BRAS, R0H3M5_9BRAS, R0H4N3_9BRAS, R0H7Z8_9BRAS, R0HD84_9BRAS, R0HF32_9BRAS, R0HG78_9BRAS, R0HPM1_9BRAS, R0HPZ3_9BRAS, R0HS86_9BRAS, R0HSH3_9BRAS, R0HVA6_9BRAS, R0HVX0_9BRAS, R0HXV0_9BRAS, R0I2I1_9BRAS, R0I4M8_9BRAS, R0I9B2_9BRAS, R0I9G4_9BRAS, R0IAU4_9BRAS, R0ICB5_9BRAS, R0IDU8_9BRAS, R0IG57_9BRAS, R0IHF2_9BRAS, R0IHT0_9BRAS, R0IIE2_9BRAS, R0IJ36_9BRAS, R0IKH1_9BRAS, R0IMQ9_9BRAS
Mostly uncharacterized, incl. Pathogenesis-related protein Bet v I family, and Protein LITTLE ZIPPER: Cr_7550, R0EYN3_9BRAS, R0EZW5_9BRAS, R0FA24_9BRAS, R0FJ83_9BRAS, R0FZF2_9BRAS, R0G0L5_9BRAS, R0G2D0_9BRAS, R0G7Y6_9BRAS, R0GDU0_9BRAS, R0GFN0_9BRAS, R0GFP0_9BRAS, R0GKQ6_9BRAS, R0GMX0_9BRAS, R0GNZ2_9BRAS, R0GQS6_9BRAS, R0GRK1_9BRAS, R0GRZ8_9BRAS, R0GVM3_9BRAS, R0GYX7_9BRAS, R0H4N3_9BRAS, R0HD84_9BRAS, R0HF32_9BRAS, R0HG78_9BRAS, R0HPM1_9BRAS, R0HPZ3_9BRAS, R0HS86_9BRAS, R0HSH3_9BRAS, R0HVA6_9BRAS, R0HXV0_9BRAS, R0I4M8_9BRAS, R0I9B2_9BRAS, R0IAU4_9BRAS, R0ICB5_9BRAS, R0IG57_9BRAS, R0IHF2_9BRAS, R0IHT0_9BRAS, R0IIE2_9BRAS, R0IJ36_9BRAS, R0IKH1_9BRAS, R0IMQ9_9BRAS
Mostly uncharacterized, incl. Protein LITTLE ZIPPER, and Pathogenesis-related protein Bet v I family: R0EYN3_9BRAS, R0EZW5_9BRAS, R0FZF2_9BRAS, R0G0L5_9BRAS, R0G2D0_9BRAS, R0G7Y6_9BRAS, R0GDU0_9BRAS, R0GKQ6_9BRAS, R0GQS6_9BRAS, R0GRK1_9BRAS, R0GVM3_9BRAS, R0GYX7_9BRAS, R0HD84_9BRAS, R0HF32_9BRAS, R0HPZ3_9BRAS, R0HS86_9BRAS, R0HSH3_9BRAS, R0HVA6_9BRAS, R0HXV0_9BRAS, R0I4M8_9BRAS, R0I9B2_9BRAS, R0IAU4_9BRAS, R0ICB5_9BRAS, R0IG57_9BRAS, R0IHT0_9BRAS, R0IIE2_9BRAS, R0IJ36_9BRAS, R0IKH1_9BRAS, R0IMQ9_9BRAS
Mostly uncharacterized, incl. Protein LITTLE ZIPPER, and Embryo-specific ATS3: R0EYN3_9BRAS, R0EZW5_9BRAS, R0FZF2_9BRAS, R0G0L5_9BRAS, R0GDU0_9BRAS, R0GQS6_9BRAS, R0GRK1_9BRAS, R0GVM3_9BRAS, R0HD84_9BRAS, R0HF32_9BRAS, R0HPZ3_9BRAS, R0HS86_9BRAS, R0HSH3_9BRAS, R0HVA6_9BRAS, R0HXV0_9BRAS, R0I4M8_9BRAS, R0I9B2_9BRAS, R0ICB5_9BRAS, R0IG57_9BRAS, R0IHT0_9BRAS, R0IIE2_9BRAS, R0IJ36_9BRAS, R0IKH1_9BRAS, R0IMQ9_9BRAS
Mostly uncharacterized, incl. Protein LITTLE ZIPPER, and Pla a 1-like: R0EYN3_9BRAS, R0EZW5_9BRAS, R0FZF2_9BRAS, R0GDU0_9BRAS, R0GQS6_9BRAS, R0GRK1_9BRAS, R0HD84_9BRAS, R0HF32_9BRAS, R0HPZ3_9BRAS, R0HS86_9BRAS, R0I4M8_9BRAS, R0I9B2_9BRAS, R0ICB5_9BRAS, R0IHT0_9BRAS, R0IIE2_9BRAS, R0IJ36_9BRAS, R0IKH1_9BRAS, R0IMQ9_9BRAS
Mixed, incl. Protein LITTLE ZIPPER, and Rust resistance kinase Lr10: R0EYN3_9BRAS, R0GQS6_9BRAS, R0GRK1_9BRAS, R0HD84_9BRAS, R0HF32_9BRAS, R0HPZ3_9BRAS, R0HS86_9BRAS, R0I4M8_9BRAS, R0I9B2_9BRAS, R0ICB5_9BRAS, R0IJ36_9BRAS
Mixed, incl. RSF complex, and Zinc finger protein WIP: R0GFW9_9BRAS, R0GPB2_9BRAS, R0H7H5_9BRAS, R0I539_9BRAS, R0IEN1_9BRAS
Mixed, incl. Protein LITTLE ZIPPER, and Rust resistance kinase Lr10: R0EYN3_9BRAS, R0GQS6_9BRAS, R0HF32_9BRAS, R0HPZ3_9BRAS, R0HS86_9BRAS, R0I9B2_9BRAS
Mixed, incl. Embryo-specific ATS3, and Negative regulation of DNA-templated transcription, initiation: R0G0L5_9BRAS, R0GVM3_9BRAS, R0HSH3_9BRAS, R0HVA6_9BRAS, R0HXV0_9BRAS, R0IG57_9BRAS
Mixed, incl. Late embryogenesis abundant protein, and Protein of unknown function (DUF677): R0G2D0_9BRAS, R0G7Y6_9BRAS, R0GKQ6_9BRAS, R0GYX7_9BRAS, R0IAU4_9BRAS
Mixed, incl. Pathogenesis-related protein Bet v I family, and SAM domain (Sterile alpha motif): Cr_7550, R0FA24_9BRAS, R0FJ83_9BRAS, R0GFN0_9BRAS, R0GFP0_9BRAS, R0GMX0_9BRAS, R0GNZ2_9BRAS, R0GRZ8_9BRAS, R0H4N3_9BRAS, R0HG78_9BRAS, R0HPM1_9BRAS, R0IHF2_9BRAS
